Organism: Deinococcus irradiatisoli. Proteins placed by automatic annotation (unreviewed entries).

Member: pyridoxal 5'-phosphate synthase (glutamine hydrolyzing) (EC 4.3.3.6). Genes: pdxS (DKM44_07760, A0A2Z3JQ70)
  aldehydo-D-ribose 5-phosphate + D-glyceraldehyde 3-phosphate + L-glutamine = pyridoxal 5'-phosphate + L-glutamate + phosphate + 3 H2O + H(+) [RHEA:31507]
Member: pyridoxal 5'-phosphate synthase (glutamine hydrolyzing) (EC 4.3.3.6); glutaminase (EC 3.5.1.2). Genes: pdxT (DKM44_07765, A0A2Z3JDV0)
  aldehydo-D-ribose 5-phosphate + D-glyceraldehyde 3-phosphate + L-glutamine = pyridoxal 5'-phosphate + L-glutamate + phosphate + 3 H2O + H(+) [RHEA:31507]
  L-glutamine + H2O = L-glutamate + NH4(+) [RHEA:15889]

Pathway: pyridoxal 5'-phosphate biosynthesis (cofactor biosynthesis) in Deinococcus irradiatisoli.
